Phosphatidylethanolamine biosynthesis in Solimonas aquatica

Class: Phospholipid metabolism. Proteins placed by automatic annotation (unreviewed entries).

Sub-pathway: phosphatidylethanolamine from CDP-diacylglycerol
Step 2 of 2: phosphatidylserine decarboxylase (EC 4.1.1.65). Genes: psd (SAMN04488038_101194, A0A1H8ZX27)
  a 1,2-diacyl-sn-glycero-3-phospho-L-serine + H(+) = a 1,2-diacyl-sn-glycero-3-phosphoethanolamine + CO2 [RHEA:20828]
